# Lipid metabolism > fatty acid biosynthesis > fatty acid desaturation

Organism: Chenopodium quinoa
Source: MapMan bin assignment (PLAZA 5.0)

Lipid metabolism > fatty acid biosynthesis > fatty acid desaturation > electron supply (11):
LOC110731705 AUR62006039 LOC110728124 LOC110686095 LOC110688216 AUR62036515 LOC110731844 LOC110738869 LOC110714171 LOC110721671 LOC110700018

Lipid metabolism > fatty acid biosynthesis > fatty acid desaturation > delta-9 stearoyl-ACP desaturase (12):
- AUR62002396
- AUR62002405
- AUR62002406
- AUR62023782
- LOC110701050 (stearoyl-[acyl-carrier-protein] 9-desaturase, chloroplastic-like)
- LOC110717329 (stearoyl-[acyl-carrier-protein] 9-desaturase, chloroplastic)
- LOC110718145 (stearoyl-[acyl-carrier-protein] 9-desaturase, chloroplastic-like)
- LOC110736380 (stearoyl-[acyl-carrier-protein] 9-desaturase, chloroplastic-like)
- LOC110738719 (stearoyl-[acyl-carrier-protein] 9-desaturase, chloroplastic-like)
- LOC110738722 (stearoyl-[acyl-carrier-protein] 9-desaturase, chloroplastic-like)
- LOC110738723 (stearoyl-[acyl-carrier-protein] 9-desaturase, chloroplastic-like)
- LOC110738725 (stearoyl-[acyl-carrier-protein] 9-desaturase, chloroplastic-like)

Lipid metabolism > fatty acid biosynthesis > fatty acid desaturation > delta-12/delta-15 fatty acid desaturase (FAD2/3/6-8) (9):
AUR62012261, AUR62012262, AUR62019218, AUR62020911, LOC110689244, LOC110699288, LOC110699289, LOC110711513, LOC110734516

Lipid metabolism > fatty acid biosynthesis > fatty acid desaturation > trans-delta-3-hexadecenoic acid phosphatidylglycerol desaturase (FAD4) (3):
AUR62015742 AUR62015741 LOC110720983

Lipid metabolism > fatty acid biosynthesis > fatty acid desaturation > delta-7/delta-9 fatty acid desaturase (FAD5/ADS) (4):
- LOC110698652 (palmitoyl-monogalactosyldiacylglycerol delta-7 desaturase, chloroplastic-like)
- LOC110698651 (palmitoyl-monogalactosyldiacylglycerol delta-7 desaturase, chloroplastic-like)
- LOC110703240 (palmitoyl-monogalactosyldiacylglycerol delta-7 desaturase, chloroplastic-like)
- LOC110703239 (palmitoyl-monogalactosyldiacylglycerol delta-7 desaturase, chloroplastic-like)

Identifier: 5.1.7
Parent bin: Lipid metabolism > fatty acid biosynthesis
Child terms with annotated genes: Lipid metabolism > fatty acid biosynthesis > fatty acid desaturation > electron supply (11); Lipid metabolism > fatty acid biosynthesis > fatty acid desaturation > delta-9 stearoyl-ACP desaturase (12); Lipid metabolism > fatty acid biosynthesis > fatty acid desaturation > delta-12/delta-15 fatty acid desaturase (FAD2/3/6-8) (9); Lipid metabolism > fatty acid biosynthesis > fatty acid desaturation > trans-delta-3-hexadecenoic acid phosphatidylglycerol desaturase (FAD4) (3); Lipid metabolism > fatty acid biosynthesis > fatty acid desaturation > delta-7/delta-9 fatty acid desaturase (FAD5/ADS) (4)
